Organism: Musa acuminata
Source: MapMan bin assignment (PLAZA 5.0)

Genes assigned to this bin (3):
- Ma10_g09700
- Ma09_g10300
- Ma08_g20390

MapMan bin: Amino acid metabolism > biosynthesis > shikimate family > tryptophan > tryptophan synthase heterodimer > subunit alpha
Identifier: 4.1.5.3.5.1
Parent bin: Amino acid metabolism > biosynthesis > shikimate family > tryptophan > tryptophan synthase heterodimer
